Organism: Parafrankia irregularis. Proteins placed by automatic annotation (unreviewed entries).

Sub-pathway: pyridoxal 5'-phosphate from pyridoxine 5'-phosphate
Step 1 of 1: pyridoxal 5'-phosphate synthase (EC 1.4.3.5). Genes: pdxH (Ga0074812_11142, A0A0S4QS09)
  pyridoxine 5'-phosphate + O2 = pyridoxal 5'-phosphate + H2O2 [RHEA:15149]
  pyridoxamine 5'-phosphate + O2 + H2O = pyridoxal 5'-phosphate + H2O2 + NH4(+) [RHEA:15817]

Pathway: pyridoxal 5'-phosphate salvage (cofactor metabolism) in Parafrankia irregularis.
